A KEGG organism pathway
Organism: Molossus molossus (Pallas's mastiff bat) (Eukaryotes > Animals > Mammals > Chiroptera)
Derived from the reference map by orthology, which does not show that the pathway is active here.

Reaction sequence 1
(1) [Protein]-L-serine => (Xyl)1 (Ser)1. UDP-D-xylose + [Protein]-L-serine <=> UDP + G00154 (R05925, EC 2.4.2.26). Catalysed by protein xylosyltransferase: XYLT2 (118634734), XYLT1 (118642476).
(2) (Xyl)1 (Ser)1 => (Gal)1 (Xyl)1 (Ser)1. UDP-D-galactose + G00154 <=> UDP + G00155 (R05926, EC 2.4.1.133). Catalysed by xylosylprotein 4-beta-galactosyltransferase: B4GALT7 (118616332).
(3) (Gal)1 (Xyl)1 (Ser)1 => (Gal)2 (Xyl)1 (Ser)1. UDP-D-galactose + G00155 <=> UDP + G00156 (R05927, EC 2.4.1.134). Catalysed by galactosylxylosylprotein 3-beta-galactosyltransferase: B3GALT6 (118643408).
(4) (Gal)2 (Xyl)1 (Ser)1 => (Gal)2 (GlcA)1 (Xyl)1 (Ser)1. UDP-D-glucuronate + G00156 <=> UDP + G00157 (R05928, EC 2.4.1.135). Catalysed by galactosylgalactosylxylosylprotein 3-beta-glucuronosyltransferase 3: B3GAT3 (118628796).

Reaction sequence 2
(1) (Gal)2 (GlcA)1 (Xyl)1 (Ser)1 => (Gal)2 (GalNAc)1 (GlcA)1 (Xyl)1 (Ser)1. UDP-N-acetyl-D-galactosamine + G00157 <=> UDP + G00158 (R05929, EC 2.4.1.174). Catalysed by chondroitin sulfate N-acetylgalactosaminyltransferase 1/2: 118622397, 118622545, CSGALNACT2 (118632143).
(2) (Gal)2 (GalNAc)1 (GlcA)1 (Xyl)1 (Ser)1 => (Gal)2 (GalNAc)1 (GlcA)2 (Xyl)1 (Ser)1. UDP-D-glucuronate + G00158 <=> UDP + G00159 (R05931, EC 2.4.1.226). Catalysed by chondroitin polymerizing factor: CHPF (118625791); chondroitin polymerizing factor 2: CHPF2 (118619823); chondroitin sulfate synthase: CHSY1 (118640848), CHSY3 (118615857).
(3) (Gal)2 (GalNAc)1 (GlcA)2 (Xyl)1 (Ser)1 => (Gal)2 (GalNAc)2 (GlcA)2 (Xyl)1 (Ser)1. UDP-N-acetyl-D-galactosamine + G00159 <=> UDP + G00160 (R05932, EC 2.4.1.175). Catalysed by chondroitin polymerizing factor: CHPF; chondroitin sulfate synthase: CHSY1, CHSY3.

Further reactions
  Chondroitin <=> Dermatan (R04104, EC 5.1.3.19). Catalysed by chondroitin-glucuronate 5-epimerase: DSE (118621562).

Other genes on the map
  CHST11 (118623265): carbohydrate sulfotransferase 11 isoform X1 [K01017; EC 2.8.2.5]
  CHST12 (118615424): carbohydrate sulfotransferase 12 [K04742; EC 2.8.2.5]
  CHST13 (118619215): carbohydrate sulfotransferase 13 [K07779; EC 2.8.2.5]
  CHST3 (118632638): carbohydrate sulfotransferase 3 [K01020; EC 2.8.2.17]
  CHST7 (118635744): carbohydrate sulfotransferase 7 [K04743; EC 2.8.2.17]
  CHST15 (118632336): carbohydrate sulfotransferase 15 [K08106; EC 2.8.2.33]
  UST (118621200): uronyl 2-sulfotransferase [K03193; EC 2.8.2.-]
  CHST14 (118636560): carbohydrate sulfotransferase 14 [K08105; EC 2.8.2.35]

The pathway described above: Glycosaminoglycan biosynthesis - chondroitin sulfate / dermatan sulfate - Molossus molossus (Pallas's mastiff bat)
KEGG pathway mmf00532
Class: Metabolism > Glycan biosynthesis and metabolism

Glycosaminoglycans (GAGs) are linear polysaccharide chains consisting of repeating disaccharide units and form proteglycans by covalently attaching to their core proteins. Chondroitin sulfate (CS) is a glycosaminoglycan with the disaccharide unit of beta-D-galactosamine (GalNAc) and beta-D-glucuronic acid (GlcA), and often modified with ester-linked sulfate at certain positions. Dermatan sulfate (DS) is a modified form of CS, in which a portion of D-glucuronate residues is epimerized to L-iduronates (IdoA). CS and DS are linked to serine residues in core proteins via a linkage tetrasaccharide formed by the transfer of xylose and three more residues. The assembly process of CS is initiated by transferring GalNAc residue to the linkage tetrasaccharide. The polymerization is catalyzed by bifunctional enzymes (chondroitin synthases) possessing both beta 1,3 glucuronosyltransferase and beta 1,4 N-acetylgalactosaminyltransferase activities. Chondroitin polymerization also requires the action of the chondroitin polymerizing factor. There are various O-sulfation patterns in CS and DS, where 4-O sulfation and 6-O sulfation of GalNAc and 2-O-sulfation of the uronic acids (GlcA / IdoA) are mainly found.

Modules complete in this genome
  Glycosaminoglycan biosynthesis, linkage tetrasaccharide (M00057)
  Glycosaminoglycan biosynthesis, chondroitin sulfate backbone (M00058)
